Manes.03G044100 targets
Manihot esculenta, PlantRegMap

Method: promoter motif matches that lie in conserved elements or pass the FunTFBS conservation filter

Targets with a functional binding site (FunTFBS) (170):
Manes.01G016300, Manes.01G021300, Manes.01G027100, Manes.01G036700, Manes.01G039000, Manes.01G041300, Manes.01G045800, Manes.01G061200, Manes.01G067500, Manes.01G086700, Manes.01G087600, Manes.01G160800, Manes.01G178900, Manes.01G192000, Manes.01G210100, Manes.01G212300, Manes.01G221100, Manes.01G251700, Manes.01G263400, Manes.01G267900, Manes.01G274300, Manes.02G036100, Manes.02G061400, Manes.02G062700, Manes.02G111300,
Manes.02G140800, Manes.02G156200, Manes.02G178300, Manes.02G192900, Manes.02G193500, Manes.02G193800, Manes.03G000400, Manes.03G004500, Manes.03G029600, Manes.03G068800, Manes.03G076400, Manes.03G081600, Manes.03G085700, Manes.03G124400, Manes.03G124500, Manes.03G129100, Manes.03G146500, Manes.03G156200, Manes.03G156300, Manes.03G168500, Manes.03G201700, Manes.03G205400, Manes.03G206000, Manes.04G003100, Manes.04G020900,
Manes.04G076400, Manes.04G093900, Manes.04G094200, Manes.04G153300, Manes.05G018400, Manes.05G024300, Manes.05G028300, Manes.05G039000, Manes.05G061900, Manes.05G093100, Manes.05G112600, Manes.05G117000, Manes.05G148800, Manes.05G149700, Manes.05G164100, Manes.05G177700, Manes.05G195100, Manes.05G201300, Manes.06G016900, Manes.06G059700, Manes.06G073800, Manes.06G121000, Manes.06G121500, Manes.06G126300, Manes.06G130400,
Manes.06G145600, Manes.06G162100, Manes.07G005300, Manes.07G013900, Manes.07G051500, Manes.07G069900, Manes.07G076100, Manes.07G081800, Manes.07G102200, Manes.07G119400, Manes.07G124500, Manes.07G126600, Manes.07G127200, Manes.07G143300, Manes.08G018300, Manes.08G048800, Manes.08G051200, Manes.08G065900, Manes.08G097600, Manes.08G117000, Manes.08G117800, Manes.09G001100, Manes.09G052400, Manes.09G069400, Manes.09G139300,
Manes.09G182000, Manes.10G010300, Manes.10G033600, Manes.10G060800, Manes.10G107300, Manes.10G125400, Manes.10G152800, Manes.11G015200, Manes.11G021900, Manes.11G036500, Manes.11G066700, Manes.11G084600, Manes.11G091500, Manes.11G156800, Manes.12G035800, Manes.12G056700, Manes.12G110300, Manes.12G124600, Manes.12G125800, Manes.12G129800, Manes.12G141100, Manes.13G009600, Manes.13G040700, Manes.13G044000, Manes.13G047200,
Manes.13G062400, Manes.13G068900, Manes.13G091100, Manes.13G096900, Manes.13G098200, Manes.13G132500, Manes.13G143500, Manes.13G145100, Manes.14G015300, Manes.14G016400, Manes.14G016500, Manes.14G023500, Manes.14G033600, Manes.14G045700, Manes.14G048400, Manes.14G051500, Manes.14G089500, Manes.14G099900, Manes.14G104700, Manes.14G113500, Manes.14G143300, Manes.15G008500, Manes.15G048600, Manes.15G125100, Manes.16G036300,
Manes.16G082800, Manes.16G110900, Manes.16G114700, Manes.17G007400, Manes.17G036900, Manes.17G047700, Manes.17G055500, Manes.17G086300, Manes.17G098600, Manes.18G011300, Manes.18G040800, Manes.18G041900, Manes.18G060800, Manes.18G074500, Manes.18G075500, Manes.18G076900, Manes.18G127700, Manes.S000500, Manes.S001800, Manes.S063400

Targets with a motif in a conserved element (468):
Manes.01G011500, Manes.01G012500, Manes.01G030500, Manes.01G046600, Manes.01G050900, Manes.01G055400, Manes.01G065900, Manes.01G067100, Manes.01G070900, Manes.01G071600, Manes.01G081600, Manes.01G081800, Manes.01G110800, Manes.01G113400, Manes.01G118600, Manes.01G127500, Manes.01G144900, Manes.01G165100, Manes.01G176000, Manes.01G179200, Manes.01G179500, Manes.01G180900, Manes.01G186600, Manes.01G188500, Manes.01G195100,
Manes.01G207000, Manes.01G208000, Manes.01G213800, Manes.01G215100, Manes.01G217400, Manes.01G218100, Manes.01G218500, Manes.01G224300, Manes.01G224600, Manes.01G224800, Manes.01G224900, Manes.01G225600, Manes.01G227400, Manes.01G231300, Manes.01G234600, Manes.01G234700, Manes.01G248900, Manes.01G254500, Manes.01G267600, Manes.01G273000, Manes.01G274500, Manes.02G001600, Manes.02G005600, Manes.02G010600, Manes.02G016600,
Manes.02G038500, Manes.02G040800, Manes.02G040900, Manes.02G062000, Manes.02G070800, Manes.02G077200, Manes.02G080400, Manes.02G083700, Manes.02G084700, Manes.02G088100, Manes.02G095700, Manes.02G102800, Manes.02G107400, Manes.02G111000, Manes.02G111800, Manes.02G114900, Manes.02G120200, Manes.02G120800, Manes.02G128000, Manes.02G139900, Manes.02G149300, Manes.02G153300, Manes.02G159800, Manes.02G169000, Manes.02G176400,
Manes.02G177800, Manes.02G182700, Manes.02G191900, Manes.02G193700, Manes.02G194100, Manes.02G196300, Manes.02G198400, Manes.03G001600, Manes.03G005600, Manes.03G017500, Manes.03G021800, Manes.03G039000, Manes.03G055400, Manes.03G085400, Manes.03G109500, Manes.03G115200, Manes.03G121000, Manes.03G132300, Manes.03G152800, Manes.03G158400, Manes.03G159300, Manes.03G173400, Manes.03G177000, Manes.03G178700, Manes.03G181200,
Manes.03G197500, Manes.04G011400, Manes.04G022900, Manes.04G024100, Manes.04G056100, Manes.04G058500, Manes.04G061800, Manes.04G063200, Manes.04G066000, Manes.04G071500, Manes.04G082200, Manes.04G082300, Manes.04G088800, Manes.04G095900, Manes.04G097200, Manes.04G101100, Manes.04G106200, Manes.04G115000, Manes.04G123600, Manes.04G124700, Manes.04G130000, Manes.04G130100, Manes.04G133500, Manes.04G140100, Manes.04G146100,
Manes.04G147800, Manes.04G159200, Manes.05G012000, Manes.05G013000, Manes.05G018500, Manes.05G018600, Manes.05G025800, Manes.05G039300, Manes.05G043100, Manes.05G043700, Manes.05G044200, Manes.05G053600, Manes.05G059000, Manes.05G077100, Manes.05G090000, Manes.05G090400, Manes.05G090500, Manes.05G093300, Manes.05G095400, Manes.05G120200, Manes.05G121400, Manes.05G128600, Manes.05G133600, Manes.05G140900, Manes.05G146600,
Manes.05G148000, Manes.05G151600, Manes.05G152700, Manes.05G154100, Manes.05G164300, Manes.05G170900, Manes.05G172200, Manes.05G177900, Manes.05G182100, Manes.05G188100, Manes.05G194000, Manes.05G206700, Manes.06G002700, Manes.06G009900, Manes.06G025200, Manes.06G031800, Manes.06G044500, Manes.06G047500, Manes.06G051600, Manes.06G076100, Manes.06G078900, Manes.06G080300, Manes.06G097100, Manes.06G102300, Manes.06G117500,
Manes.06G120100, Manes.06G123700, Manes.06G125800, Manes.06G126400, Manes.06G126700, Manes.06G133400, Manes.06G145400, Manes.06G158800, Manes.06G164600, Manes.07G002200, Manes.07G012900, Manes.07G024900, Manes.07G025700, Manes.07G064800, Manes.07G069600, Manes.07G077000, Manes.07G082400, Manes.07G083400, Manes.07G094400, Manes.07G099300, Manes.07G106300, Manes.07G111500, Manes.07G114900, Manes.07G117000, Manes.07G120100,
Manes.07G121900, Manes.07G122700, Manes.07G126500, Manes.07G131900, Manes.07G135200, Manes.07G137300, Manes.08G002400, Manes.08G002600, Manes.08G007000, Manes.08G007400, Manes.08G014500, Manes.08G022000, Manes.08G030900, Manes.08G051300, Manes.08G056500, Manes.08G058600, Manes.08G059300, Manes.08G086100, Manes.08G092800, Manes.08G108200, Manes.08G117900, Manes.08G135000, Manes.08G136800, Manes.08G137200, Manes.08G156300,
Manes.08G172700, Manes.09G008400, Manes.09G017900, Manes.09G030300, Manes.09G035100, Manes.09G038700, Manes.09G052200, Manes.09G054800, Manes.09G059300, Manes.09G059900, Manes.09G063800, Manes.09G068600, Manes.09G071800, Manes.09G080000, Manes.09G090000, Manes.09G090600, Manes.09G090700, Manes.09G116200, Manes.09G116300, Manes.09G124800, Manes.09G126400, Manes.09G131200, Manes.09G140700, Manes.09G147300, Manes.09G151400,
Manes.09G151600, Manes.09G161600, Manes.09G170000, Manes.09G182800, Manes.09G183800, Manes.09G185900, Manes.10G022200, Manes.10G031700, Manes.10G032000, Manes.10G040500, Manes.10G084800, Manes.10G089500, Manes.10G090500, Manes.10G095600, Manes.10G099200, Manes.10G099500, Manes.10G131700, Manes.10G144600, Manes.10G151100, Manes.10G151500, Manes.10G152500, Manes.11G002200, Manes.11G002300, Manes.11G006900, Manes.11G008100,
Manes.11G008700, Manes.11G019100, Manes.11G022900, Manes.11G023400, Manes.11G026000, Manes.11G034300, Manes.11G040500, Manes.11G047100, Manes.11G064800, Manes.11G065200, Manes.11G072500, Manes.11G075100, Manes.11G098200, Manes.11G098300, Manes.11G119600, Manes.11G125000, Manes.11G133700, Manes.11G142400, Manes.11G162000, Manes.11G165600, Manes.12G011100, Manes.12G013600, Manes.12G016500, Manes.12G033300, Manes.12G036200,
Manes.12G039000, Manes.12G045400, Manes.12G047000, Manes.12G048300, Manes.12G052200, Manes.12G056900, Manes.12G058300, Manes.12G060500, Manes.12G065000, Manes.12G069200, Manes.12G078900, Manes.12G082400, Manes.12G096400, Manes.12G101700, Manes.12G103100, Manes.12G110200, Manes.12G113900, Manes.12G130800, Manes.12G152600, Manes.13G005800, Manes.13G015200, Manes.13G015700, Manes.13G018600, Manes.13G025100, Manes.13G033000,
Manes.13G040400, Manes.13G040500, Manes.13G042800, Manes.13G049300, Manes.13G050100, Manes.13G054100, Manes.13G064300, Manes.13G085700, Manes.13G087000, Manes.13G106100, Manes.13G115000, Manes.13G119300, Manes.13G120300, Manes.13G121100, Manes.13G124200, Manes.13G127100, Manes.13G130300, Manes.13G132200, Manes.13G136900, Manes.13G138600, Manes.13G142400, Manes.13G147700, Manes.14G002500, Manes.14G003700, Manes.14G005000,
Manes.14G005100, Manes.14G030500, Manes.14G032000, Manes.14G043600, Manes.14G049000, Manes.14G049200, Manes.14G070200, Manes.14G070900, Manes.14G073000, Manes.14G077200, Manes.14G089300, Manes.14G098000, Manes.14G105500, Manes.14G110200, Manes.14G124200, Manes.14G134000, Manes.14G138900, Manes.14G140100, Manes.14G141900, Manes.14G151300, Manes.14G153000, Manes.14G173500, Manes.15G009800, Manes.15G023000, Manes.15G029900,
Manes.15G046100, Manes.15G047700, Manes.15G050800, Manes.15G083200, Manes.15G091000, Manes.15G112900, Manes.15G113700, Manes.15G114100, Manes.15G117300, Manes.15G122100, Manes.15G144100, Manes.15G154000, Manes.15G160600, Manes.15G163300, Manes.15G163500, Manes.15G171800, Manes.15G174800, Manes.15G182500, Manes.16G004500, Manes.16G007700, Manes.16G026000, Manes.16G027700, Manes.16G033300, Manes.16G034700, Manes.16G035500,
Manes.16G038300, Manes.16G042600, Manes.16G045000, Manes.16G049200, Manes.16G058100, Manes.16G061000, Manes.16G064900, Manes.16G067200, Manes.16G072300, Manes.16G083300, Manes.16G103800, Manes.16G115300, Manes.16G126200, Manes.16G133700, Manes.16G133900, Manes.16G136800, Manes.16G137300, Manes.17G009900, Manes.17G020800, Manes.17G023100, Manes.17G030200, Manes.17G032900, Manes.17G045800, Manes.17G047000, Manes.17G055100,
Manes.17G065100, Manes.17G070700, Manes.17G076200, Manes.17G084400, Manes.18G004000, Manes.18G006600, Manes.18G015300, Manes.18G017500, Manes.18G023800, Manes.18G029500, Manes.18G036700, Manes.18G042600, Manes.18G048200, Manes.18G055600, Manes.18G062600, Manes.18G064000, Manes.18G064400, Manes.18G066900, Manes.18G073400, Manes.18G073900, Manes.18G074700, Manes.18G075100, Manes.18G075200, Manes.18G091300, Manes.18G100800,
Manes.18G103000, Manes.18G106400, Manes.18G106800, Manes.18G118200, Manes.18G123600, Manes.S010700, Manes.S013900, Manes.S020800, Manes.S022500, Manes.S022600, Manes.S022900, Manes.S028000, Manes.S036400, Manes.S036900, Manes.S084900, Manes.S089900, Manes.S100700, Manes.S103900
